A KEGG organism pathway
Organism: Mycobacteroides immunogenum (Prokaryotes > Bacteria > Actinomycetota > Mycobacteroides)
The steps and any description are KEGG's general ones. This genome's genes are matched to them by orthology.

[Reaction sequence 1 (genes listed for only part of it)]
1) Sulfur-carrier protein => Adenylyl-[sulfur-carrier protein]. Reaction R07459. No gene is listed for this step.
2) Adenylyl-[sulfur-carrier protein] => Thiocarboxy-[sulfur-carrier protein]. Reaction R07461. No gene is listed for this step.
3) New starting compound: Glycine => Iminoglycine. Glycine + Oxygen <=> Iminoglycine + Hydrogen peroxide (R07463, EC 1.4.3.19). Catalysed by glycine oxidase: BAB75_24160.
4) 1-Deoxy-D-xylulose 5-phosphate + Iminoglycine + Thiocarboxy-[sulfur-carrier protein] => 2-[(2R,5Z)-2-Carboxy-4-methylthiazol-5(2H)-ylidene]ethyl phosphate. 1-Deoxy-D-xylulose 5-phosphate + Iminoglycine + Thiocarboxy-[sulfur-carrier protein] <=> 2-[(2R,5Z)-2-Carboxy-4-methylthiazol-5(2H)-ylidene]ethyl phosphate + Sulfur-carrier protein + 2 H2O (R10247, EC 2.8.1.10). Catalysed by thiazole synthase: thiG (BAB75_24150).
5) 2-[(2R,5Z)-2-Carboxy-4-methylthiazol-5(2H)-ylidene]ethyl phosphate => 2-(2-Carboxy-4-methylthiazol-5-yl)ethyl phosphate. Reaction R09977. No gene is listed for this step.
6) New starting compound: Aminoimidazole ribotide => 4-Amino-2-methyl-5-(phosphooxymethyl)pyrimidine. Aminoimidazole ribotide + S-Adenosyl-L-methionine <=> 4-Amino-2-methyl-5-(phosphooxymethyl)pyrimidine + 5'-Deoxyadenosine + L-Methionine + Formate + CO (R03472, EC 4.1.99.17). Catalysed by phosphomethylpyrimidine synthase: BAB75_24045.
7) 4-Amino-2-methyl-5-(phosphooxymethyl)pyrimidine => 4-Amino-5-hydroxymethyl-2-methylpyrimidine diphosphate. ATP + 4-Amino-2-methyl-5-(phosphooxymethyl)pyrimidine <=> ADP + 4-Amino-5-hydroxymethyl-2-methylpyrimidine diphosphate (R04509, EC 2.7.4.7). Catalysed by hydroxymethylpyrimidine/phosphomethylpyrimidine kinase: BAB75_24050.
8) 4-Amino-5-hydroxymethyl-2-methylpyrimidine diphosphate + 2-(2-Carboxy-4-methylthiazol-5-yl)ethyl phosphate => Thiamin monophosphate. 4-Amino-5-hydroxymethyl-2-methylpyrimidine diphosphate + 2-(2-Carboxy-4-methylthiazol-5-yl)ethyl phosphate <=> Thiamin monophosphate + Diphosphate + CO2 (R10712, EC 2.5.1.3). Catalysed by thiamine-phosphate pyrophosphorylase: BAB75_24165.
9) Thiamin monophosphate => Thiamin diphosphate. ATP + Thiamin monophosphate <=> ADP + Thiamin diphosphate (R00617, EC 2.7.4.16). Catalysed by thiamine-monophosphate kinase: BAB75_17535.

[Reaction sequence 2 (genes listed for only part of it)]
1) 5-(2-Hydroxyethyl)-4-methylthiazole => 4-Methyl-5-(2-phosphooxyethyl)thiazole. Reaction R04448. No gene is listed for this step.
2) New starting compound: 4-Amino-5-hydroxymethyl-2-methylpyrimidine => 4-Amino-2-methyl-5-(phosphooxymethyl)pyrimidine. ATP + 4-Amino-5-hydroxymethyl-2-methylpyrimidine <=> ADP + 4-Amino-2-methyl-5-(phosphooxymethyl)pyrimidine (R03471, EC 2.7.1.49). Catalysed by hydroxymethylpyrimidine/phosphomethylpyrimidine kinase: BAB75_24050.
3) 4-Amino-2-methyl-5-(phosphooxymethyl)pyrimidine => 4-Amino-5-hydroxymethyl-2-methylpyrimidine diphosphate. Reaction R04509 (BAB75_24050), as in step 7 of reaction sequence 1.
4) 4-Amino-5-hydroxymethyl-2-methylpyrimidine diphosphate + 4-Methyl-5-(2-phosphooxyethyl)thiazole => Thiamin monophosphate. 4-Amino-5-hydroxymethyl-2-methylpyrimidine diphosphate + 4-Methyl-5-(2-phosphooxyethyl)thiazole <=> Diphosphate + Thiamin monophosphate (R03223, EC 2.5.1.3). Catalysed by thiamine-phosphate pyrophosphorylase: BAB75_24165.

[Further reactions]
* Thiamin monophosphate => Thiamine. Thiamin monophosphate + H2O <=> Thiamine + Orthophosphate (R02135, EC 3.1.3.1, 3.1.3.100). Catalysed by alkaline phosphatase: BAB75_00725; ribosome biogenesis GTPase / thiamine phosphate phosphatase: BAB75_20335.
* Thiamin diphosphate => Thiamin monophosphate. Thiamin diphosphate + H2O <=> Thiamin monophosphate + Orthophosphate (R00615, EC 3.6.1.-). Catalysed by ribosome biogenesis GTPase / thiamine phosphate phosphatase: BAB75_20335.
* Thiamin diphosphate => Thiamin triphosphate. Thiamin diphosphate + ADP <=> Thiamin triphosphate + AMP (R11319, EC 2.7.4.3). Catalysed by adenylate kinase: BAB75_21665.
* N-Formyl-4-amino-5-aminomethyl-2-methylpyrimidine => 4-Amino-5-aminomethyl-2-methylpyrimidine. N-Formyl-4-amino-5-aminomethyl-2-methylpyrimidine + H2O <=> 4-Amino-5-aminomethyl-2-methylpyrimidine + Formate (R11313, EC 3.5.1.-). Catalysed by formylaminopyrimidine deformylase: BAB75_15690.
* D-Glyceraldehyde 3-phosphate + Pyruvate => 1-Deoxy-D-xylulose 5-phosphate. Pyruvate + D-Glyceraldehyde 3-phosphate <=> 1-Deoxy-D-xylulose 5-phosphate + CO2 (R05636, EC 2.2.1.7). Catalysed by 1-deoxy-D-xylulose-5-phosphate synthase: BAB75_16090.
* [Enzyme]-cysteine + L-Cysteine => [Enzyme]-S-sulfanylcysteine. [Enzyme]-cysteine + L-Cysteine <=> [Enzyme]-S-sulfanylcysteine + L-Alanine (R07460, EC 2.8.1.7). Catalysed by cysteine desulfurase: BAB75_17890, BAB75_26300.

[Compounds on the reference map, across all species]
NAD+; Pyridoxal phosphate; Pyruvate; Glycine; Thiamin diphosphate; L-Tyrosine; L-Cysteine; D-Glyceraldehyde 3-phosphate; Thiamine; Thiamin monophosphate; 4-Amino-5-hydroxymethyl-2-methylpyrimidine; Thiamine acetic acid; Thiamin triphosphate; Aminoimidazole ribotide; 5-(2-Hydroxyethyl)-4-methylthiazole; 4-Methyl-5-(2-phosphooxyethyl)thiazole; 4-Amino-2-methyl-5-(phosphooxymethyl)pyrimidine; 4-Amino-5-hydroxymethyl-2-methylpyrimidine diphosphate; Thiamine aldehyde; 1-Deoxy-D-xylulose 5-phosphate; Iminoglycine; Sulfur-carrier protein; [Enzyme]-cysteine; [Enzyme]-S-sulfanylcysteine; Adenylyl-[sulfur-carrier protein]; Thiocarboxy-[sulfur-carrier protein]; N-Formyl-4-amino-5-aminomethyl-2-methylpyrimidine; 2-[(2R,5Z)-2-Carboxy-4-methylthiazol-5(2H)-ylidene]ethyl phosphate; 2-(2-Carboxy-4-methylthiazol-5-yl)ethyl phosphate; 4-Amino-5-aminomethyl-2-methylpyrimidine; ADP-5-ethyl-4-methylthiazole-2-carboxylate

This pathway is Thiamine metabolism - Mycobacteroides immunogenum.
KEGG pathway miz00730
Class: Metabolism > Metabolism of cofactors and vitamins

[Related pathways]
* Glycolysis / Gluconeogenesis; Purine metabolism; Glycine, serine and threonine metabolism; Cysteine and methionine metabolism; Phenylalanine, tyrosine and tryptophan biosynthesis; Vitamin B6 metabolism
